Histidine metabolism - Dickeya poaceiphila
KEGG pathway dic00340
Organism: Dickeya poaceiphila (Prokaryotes > Bacteria > Enterobacteria > Dickeya)
Projected from a reference pathway through KEGG orthologs, so not all of it need apply to this organism.
Class: Metabolism > Amino acid metabolism

Histidine biosynthesis, PRPP => histidine (module M00026, complete in this genome)
Step 1: 5-Phospho-alpha-D-ribose 1-diphosphate <=> 1-(5-Phospho-D-ribosyl)-ATP. 1-(5-Phospho-D-ribosyl)-ATP + Diphosphate <=> ATP + 5-Phospho-alpha-D-ribose 1-diphosphate (R01071, EC 2.4.2.17). Catalysed by ATP phosphoribosyltransferase: hisG (Dpoa569_002095).
Step 2: 1-(5-Phospho-D-ribosyl)-ATP => Phosphoribosyl-AMP. 1-(5-Phospho-D-ribosyl)-ATP + H2O <=> Phosphoribosyl-AMP + Diphosphate (R04035, EC 3.6.1.31). Catalysed by phosphoribosyl-AMP cyclohydrolase / phosphoribosyl-ATP pyrophosphohydrolase: Dpoa569_002102.
Step 3: Phosphoribosyl-AMP => 5-(5-Phospho-D-ribosylaminoformimino)-1-(5-phosphoribosyl)-imidazole-4-carboxamide. Phosphoribosyl-AMP + H2O <=> 5-(5-Phospho-D-ribosylaminoformimino)-1-(5-phosphoribosyl)-imidazole-4-carboxamide (R04037, EC 3.5.4.19). Catalysed by phosphoribosyl-AMP cyclohydrolase / phosphoribosyl-ATP pyrophosphohydrolase: Dpoa569_002102.
Step 4: 5-(5-Phospho-D-ribosylaminoformimino)-1-(5-phosphoribosyl)-imidazole-4-carboxamide <=> N-(5'-Phospho-D-1'-ribulosylformimino)-5-amino-1-(5''-phospho-D-ribosyl)-4-imidazolecarboxamide (R04640, EC 5.3.1.16). Catalysed by phosphoribosylformimino-5-aminoimidazole carboxamide ribotide isomerase: hisA (Dpoa569_002100).
Step 5: N-(5'-Phospho-D-1'-ribulosylformimino)-5-amino-1-(5''-phospho-D-ribosyl)-4-imidazolecarboxamide => D-erythro-1-(Imidazol-4-yl)glycerol 3-phosphate. N-(5'-Phospho-D-1'-ribulosylformimino)-5-amino-1-(5''-phospho-D-ribosyl)-4-imidazolecarboxamide + L-Glutamine <=> D-erythro-1-(Imidazol-4-yl)glycerol 3-phosphate + 1-(5'-Phosphoribosyl)-5-amino-4-imidazolecarboxamide + L-Glutamate (R04558, EC 4.3.2.10). Catalysed by imidazole glycerol-phosphate synthase subunit HisF: hisF (Dpoa569_002101); imidazole glycerol-phosphate synthase subunit HisH: hisH (Dpoa569_002099).
Step 6: D-erythro-1-(Imidazol-4-yl)glycerol 3-phosphate => 3-(Imidazol-4-yl)-2-oxopropyl phosphate. D-erythro-1-(Imidazol-4-yl)glycerol 3-phosphate <=> 3-(Imidazol-4-yl)-2-oxopropyl phosphate + H2O (R03457, EC 4.2.1.19). Catalysed by imidazoleglycerol-phosphate dehydratase / histidinol-phosphatase: hisB (Dpoa569_002098).
Step 7: 3-(Imidazol-4-yl)-2-oxopropyl phosphate <=> L-Histidinol phosphate. L-Histidinol phosphate + 2-Oxoglutarate <=> 3-(Imidazol-4-yl)-2-oxopropyl phosphate + L-Glutamate (R03243, EC 2.6.1.9). Catalysed by histidinol-phosphate aminotransferase: hisC (Dpoa569_002097).
Step 8: L-Histidinol phosphate => L-Histidinol. L-Histidinol phosphate + H2O <=> L-Histidinol + Orthophosphate (R03013, EC 3.1.3.15). Catalysed by imidazoleglycerol-phosphate dehydratase / histidinol-phosphatase: hisB.
Step 9: L-Histidinol => L-Histidinal. L-Histidinol + NAD+ <=> L-Histidinal + NADH + H+ (R03012, EC 1.1.1.23). Catalysed by histidinol dehydrogenase: hisD (Dpoa569_002096).
Step 10: L-Histidinal => L-Histidine. L-Histidinal + H2O + NAD+ <=> L-Histidine + NADH + H+ (R01163, EC 1.1.1.23). Catalysed by histidinol dehydrogenase: hisD.

Histidine degradation, histidine => N-formiminoglutamate => glutamate (module M00045, complete in this genome)
Step 1: L-Histidine => Urocanate. L-Histidine <=> Urocanate + Ammonia (R01168, EC 4.3.1.3). Catalysed by histidine ammonia-lyase: Dpoa569_001012, hutH (Dpoa569_001018).
Step 2: Urocanate => 4-Imidazolone-5-propanoate. 4-Imidazolone-5-propanoate <=> Urocanate + H2O (R02914, EC 4.2.1.49). Catalysed by urocanate hydratase: Dpoa569_001019.
Step 3: 4-Imidazolone-5-propanoate => N-Formimino-L-glutamate. 4-Imidazolone-5-propanoate + H2O <=> N-Formimino-L-glutamate (R02288, EC 3.5.2.7). Catalysed by imidazolonepropionase: Dpoa569_001005.
Step 4: N-Formimino-L-glutamate => N-Formyl-L-glutamate. N-Formimino-L-glutamate + H2O <=> N-Formyl-L-glutamate + Ammonia (R02286, EC 3.5.3.13). Catalysed by formimidoylglutamate deiminase: Dpoa569_001006.
Step 5: N-Formyl-L-glutamate => L-Glutamate. N-Formyl-L-glutamate + H2O <=> Formate + L-Glutamate (R00525, EC 3.5.1.68). Catalysed by N-formylglutamate deformylase: hutG (Dpoa569_001004).

Compounds on the reference map, across all species
L-Glutamate; 2-Oxoglutarate; L-Aspartate; 5-Phospho-alpha-D-ribose 1-diphosphate; L-Histidine; Carnosine; Histamine; N-Formimino-L-glutamate; Urocanate; L-Histidinol; N-Formyl-L-aspartate; N-Formyl-L-glutamate; L-Histidinol phosphate; N(pi)-Methyl-L-histidine; beta-Alanyl-N(pi)-methyl-L-histidine; 3-(Imidazol-4-yl)-2-oxopropyl phosphate; L-Histidinal; 1-(5-Phospho-D-ribosyl)-ATP; Phosphoribosyl-AMP; Imidazole-4-acetate; Imidazol-5-yl-pyruvate; N-Formimino-L-aspartate; 4-Imidazolone-5-propanoate; 1-(5-Phosphoribosyl)imidazole-4-acetate; D-erythro-1-(Imidazol-4-yl)glycerol 3-phosphate; 1-(5'-Phosphoribosyl)-5-amino-4-imidazolecarboxamide; 5-(5-Phospho-D-ribosylaminoformimino)-1-(5-phosphoribosyl)-imidazole-4-carboxamide; N-(5'-Phospho-D-1'-ribulosylformimino)-5-amino-1-(5''-phospho-D-ribosyl)-4-imidazolecarboxamide; N-Methylhistamine; Imidazole-4-acetaldehyde; (1-Ribosylimidazole)-4-acetate; 4-Imidazolone-5-acetate; 4-(beta-Acetylaminoethyl)imidazole; Hydantoin-5-propionate; Imidazole lactate; Ergothioneine; Thiourocanic acid; 4-Oxoglutaramate; Hercynine; Methylimidazole acetaldehyde; Methylimidazoleacetic acid; N-Carbamyl-L-glutamate; Isoglutamine; Formylisoglutamine; Dihydrourocanate; S-(Hercyn-2-yl)-L-cysteine S-oxide; gamma-L-Glutamyl-S-(hercyn-2-yl)-L-cysteine S-oxide

Modules complete in this genome
* Histidine biosynthesis, PRPP => histidine (M00026)
* Histidine degradation, histidine => N-formiminoglutamate => glutamate (M00045)

Related pathways
* Pentose phosphate pathway; Purine metabolism; Alanine, aspartate and glutamate metabolism
